Aliivibrio_sp__A23_bc67__testmultiplegenomes_RAST_fbamodel_SEED_model (TheMEMOLab/SalmonMicrobialGenomeAtlas_SMGA): molybdenum cofactor biosynthesis
Organism: Aliivibrio sp.
6 reactions and 7 genes.
The model file names no subsystems; reactions are grouped by the subsystem or pathway that their identifiers have in BiGG, VMH, KEGG or MetaCyc, so a group may be only a fragment of its pathway.

reaction | equation | compartment | EC | gene rule | PMID
rxn21729_c0: adenylyltransferase and sulfurtransferase MOCS3 | PPi + Carboxyadenylated-MPT-synthases -> ATP + MPT Synthases | cytosol_0 | 2.7.7.80 | Aliivibrio_sp._A23_bc67__testmultiplegenomes.RAST.CDS.1198 | -
rxn24830_c0: thiocarboxylated molybdopterin synthase cyclic pyranopterin monophosphate sulfurtransferase | Molybdopterin + 2 MPT Synthases -> H2O + 8-amino-2,12,12-trihydroxy-4,4a,5a,6,9,10,11,11a,12,12a-decahydro-[1,3,2]dioxaphosphinino[4',5':5,6]pyrano[3,2-g]pteridine 2-oxide + 2 Thiocarboxylated-MPT-synthases | cytosol_0 | 2.8.1.12 | Aliivibrio_sp._A23_bc67__testmultiplegenomes.RAST.CDS.2071 | -
rxn45996_c0 | H2O + (8S)-3',8-cyclo-7,8-dihydroguanosine 5'-triphosphate <-> PPi + 8-amino-2,12,12-trihydroxy-4,4a,5a,6,9,10,11,11a,12,12a-decahydro-[1,3,2]dioxaphosphinino[4',5':5,6]pyrano[3,2-g]pteridine 2-oxide | cytosol_0 | 4.6.1.17 | Aliivibrio_sp._A23_bc67__testmultiplegenomes.RAST.CDS.2073 | -
rxn45425_c0 | S-Adenosyl-L-methionine + GTP + A(H2) <-> L-Methionine + H+ + 5'-Deoxyadenosine + an oxidized electron carrier + (8S)-3',8-cyclo-7,8-dihydroguanosine 5'-triphosphate | cytosol_0 | 4.1.99.22 | Aliivibrio_sp._A23_bc67__testmultiplegenomes.RAST.CDS.2074 | -
rxn16574_c0: ATP:molybdopterin adenylyltransferase | ATP + Molybdopterin <-> PPi + 5'-O-{[({[(5aR,8R,9aR)-2-amino-4-oxo-6-sulfanyl-7-sulfido-3,5,5a,8,9a,10-hexahydro-4H-pyrano[3,2-g]pteridin-8-yl]methoxy}phosphinato)oxy]phosphinato}adenosine | cytosol_0 | 2.7.7.75 | Aliivibrio_sp._A23_bc67__testmultiplegenomes.RAST.CDS.3055 | -
rxn16583_c0: adenylyl molybdopterin molybdate molybdate transferase AMP forming | H+ + Molybdate + 5'-O-{[({[(5aR,8R,9aR)-2-amino-4-oxo-6-sulfanyl-7-sulfido-3,5,5a,8,9a,10-hexahydro-4H-pyrano[3,2-g]pteridin-8-yl]methoxy}phosphinato)oxy]phosphinato}adenosine -> H2O + AMP + Mo-molybdopterin | cytosol_0 | 2.10.1.1 | Aliivibrio_sp._A23_bc67__testmultiplegenomes.RAST.CDS.1520 or Aliivibrio_sp._A23_bc67__testmultiplegenomes.RAST.CDS.1199 | -